Organism: Vaccinium macrocarpon
Source: MapMan bin assignment (PLAZA 5.0)

Genes assigned to this bin (14):
vmacro05025, vmacro07078, vmacro08649, vmacro08860, vmacro09850, vmacro11085, vmacro12523, vmacro13928, vmacro14540, vmacro15495, vmacro17622, vmacro17623, vmacro18085, vmacro20163

MapMan bin: Protein homeostasis > proteolysis > serine-type peptidase activities > S54-class protease (RBL))
Identifier: 19.4.2.6
Parent bin: Protein homeostasis > proteolysis > serine-type peptidase activities
